EMBL GEMs Deefgea rivuli DSM 18356: Methylglyoxal Metabolism
Organism: Deefgea rivuli DSM 18356
4 reactions and 4 genes.
The model file names no subsystems; reactions are grouped by the subsystem or pathway that their identifiers have in BiGG, VMH, KEGG or MetaCyc, so a group may be only a fragment of its pathway.

- Dihydroxyacetone phosphate => Methylglyoxal + Phosphate in the cytosol. Methylglyoxal synthase (EC 4.2.3.3), spontaneous (no gene).
- H+ + Methylglyoxal + NADPH => Acetol + NADP+ in the cytosol. Aldose reductase (methylglyoxal) (EC 1.1.1.-), encoded by WP_027467410.1.
- Reduced glutathione + Methylglyoxal => (R)-S-Lactoylglutathione in the cytosol. Lactoylglutathione lyase (EC 4.4.1.5), encoded by WP_027468442.1.
- H2O + (R)-S-Lactoylglutathione => Reduced glutathione + H+ + D-Lactate in the cytosol. Hydroxyacylglutathione hydrolase (EC 3.1.2.6), encoded by WP_027468048.1 or WP_027468717.1.